One subsystem of EMBL GEMs Novosphingobium nitrogenifigens DSM 19370, a genome-scale metabolic model of Novosphingobium nitrogenifigens DSM 19370: 8 reactions and 11 genes.
The model file names no subsystems; reactions are grouped by the subsystem or pathway that their identifiers have in BiGG, VMH, KEGG or MetaCyc, so a group may be only a fragment of its pathway.

- NADP+ + D-Serine <=> 2-Aminomalonate semialdehyde + H+ + NADPH in the cytosol. D-serine dehydrogenase, encoded by WP_008068100.1 or WP_018075966.1.
- NADP+ + L-Serine <=> 2-Aminomalonate semialdehyde + H+ + NADPH in the cytosol. L-serine dehydrogenase (EC 1.1.1.276), encoded by WP_008068100.1 or WP_018075966.1.
- 3-Phospho-D-glycerate + NAD+ => 3-Phosphohydroxypyruvate + H+ + NADH in the cytosol. Phosphoglycerate dehydrogenase (EC 1.1.1.95), encoded by WP_008065906.1 or WP_008071233.1.
- 3-Phosphohydroxypyruvate + L-Glutamate => 2-Oxoglutarate + O-Phospho-L-serine in the cytosol. Phosphoserine transaminase (EC 2.6.1.52), encoded by WP_008071234.1.
- H2O + O-Phospho-L-serine => Phosphate + L-Serine in the cytosol. Phosphoserine phosphatase (L-serine) (EC 3.1.3.3), encoded by WP_008065997.1.
- L-Serine + 5,6,7,8-Tetrahydrofolate <=> Glycine + H2O + 5,10-Methylenetetrahydrofolate in the cytosol. Glycine hydroxymethyltransferase, reversible (EC 2.1.2.1), encoded by WP_008066058.1.
- Acetyl-CoA + Glycine <=> L-2-Amino-3-oxobutanoate + CoA in the cytosol. Glycine C-acetyltransferase (EC 2.3.1.37), encoded by WP_008069835.1 or WP_008071756.1.
- L-Serine => Ammonium + Pyruvate in the cytosol. L-serine deaminase (EC 4.3.1.19), encoded by WP_008067065.1 or WP_008071647.1.

Subsystem: Glycine and Serine Metabolism